A KEGG organism pathway
Organism: Parageobacillus toebii NBRC 107807 (Prokaryotes > Bacteria > Bacilli > Parageobacillus)
Genes are placed on KEGG's reference pathway by orthology. The organism may not use every step.

Reactions
- L-Tyrosine <=> 3-(4-Hydroxyphenyl)pyruvate. L-Tyrosine + 2-Oxoglutarate <=> 3-(4-Hydroxyphenyl)pyruvate + L-Glutamate (R00734, EC 2.6.1.1, 2.6.1.9). Catalysed by aspartate aminotransferase: DER53_15400; histidinol-phosphate aminotransferase: DER53_15530.
- Prephenate => 3-(4-Hydroxyphenyl)pyruvate. Prephenate + NAD+ <=> 3-(4-Hydroxyphenyl)pyruvate + CO2 + NADH + H+ (R01728, EC 1.3.1.12). Catalysed by prephenate dehydrogenase: DER53_15525.

This pathway is Novobiocin biosynthesis - Parageobacillus toebii NBRC 107807.
KEGG pathway ptb00401
Class: Metabolism > Biosynthesis of other secondary metabolites
